MapMan bin: Protein biosynthesis > translation initiation > Pre-Initiation Complex (PIC) module > eIF3 mRNA-to-PIC binding complex > component eIF3m
Species: Setaria viridis
Database: MapMan bin assignment (PLAZA 5.0)
Identifier: 17.4.1.3.13
Parent bin: Protein biosynthesis > translation initiation > Pre-Initiation Complex (PIC) module > eIF3 mRNA-to-PIC binding complex

Genes assigned to this bin (2):
- LOC117850657 (uncharacterized LOC117850657)
- LOC117863460 (uncharacterized LOC117863460)
